Organism: Didymodactylos carnosus. Proteins placed by automatic annotation (unreviewed entries).

Sub-pathway: L-lysine from L-alpha-aminoadipate (fungal route)
Step 3 of 3: saccharopine dehydrogenase (NAD(+), L-lysine-forming) (EC 1.5.1.7). Genes: GPM918_LOCUS44756 (A0A816DS59)
  L-saccharopine + NAD(+) + H2O = L-lysine + 2-oxoglutarate + NADH + H(+) [RHEA:12440]

Pathway: L-lysine biosynthesis via AAA pathway (amino-acid biosynthesis) in Didymodactylos carnosus.
